A KEGG organism pathway
Organism: Neisseria elongata (Prokaryotes > Bacteria > Betaproteobacteria > Neisseria)
The steps and any description are KEGG's general ones. This genome's genes are matched to them by orthology.

Reactions:
* Succinate semialdehyde => Succinate. Succinate semialdehyde + NAD+ + H2O <=> Succinate + NADH + H+ (R00713, EC 1.2.1.16, 1.2.1.24). Catalysed by succinate-semialdehyde dehydrogenase / glutarate-semialdehyde dehydrogenase: gabD (NELON_04485); succinate-semialdehyde dehydrogenase: NELON_04260.
* Succinate semialdehyde => Succinate. Succinate semialdehyde + NADP+ + H2O <=> Succinate + NADPH + H+ (R00714, EC 1.2.1.16, 1.2.1.79). Catalysed by succinate-semialdehyde dehydrogenase / glutarate-semialdehyde dehydrogenase: gabD; succinate-semialdehyde dehydrogenase: NELON_04260.
* Propan-2-ol <=> Acetone. Propan-2-ol + NAD+ <=> Acetone + NADH + H+ (R10703, EC 1.1.1.-). Catalysed by alcohol dehydrogenase: NELON_10650.
* Succinate <=> Fumarate. Quinone + Succinate <=> Hydroquinone + Fumarate (R02164, EC 1.3.5.1). Catalysed by succinate dehydrogenase flavoprotein subunit: NELON_09540; succinate dehydrogenase iron-sulfur subunit: sdhB (NELON_09535); succinate dehydrogenase cytochrome b subunit: NELON_09550; succinate dehydrogenase membrane anchor subunit: NELON_09545.
* Pyruvate => (S)-2-Acetolactate. (S)-2-Acetolactate + CO2 <=> 2 Pyruvate (R00226, EC 2.2.1.6). Catalysed by acetolactate synthase I/II/III large subunit: NELON_03560; acetolactate synthase I/III small subunit: NELON_03555.
* (R)-Acetoin <=> (R,R)-Butane-2,3-diol. (R,R)-Butane-2,3-diol + NAD+ <=> (R)-Acetoin + NADH + H+ (R02946, EC 1.1.1.4). Catalysed by (R,R)-butanediol dehydrogenase / meso-butanediol dehydrogenase / diacetyl reductase: NELON_08795.
* Diacetyl => (R)-Acetoin. (R)-Acetoin + NAD+ <=> Diacetyl + NADH + H+ (R02855, EC 1.1.1.303). Catalysed by (R,R)-butanediol dehydrogenase / meso-butanediol dehydrogenase / diacetyl reductase: NELON_08795.
* Succinyl-CoA <=> Succinate. Succinyl-CoA + Acetate <=> Acetyl-CoA + Succinate (R10343, EC 2.8.3.18). Catalysed by succinyl-CoA:acetate CoA-transferase: NELON_04155.
* meso-2,3-Butanediol <=> (S)-Acetoin. meso-2,3-Butanediol + NAD+ <=> (S)-Acetoin + NADH + H+ (R10504, EC 1.1.1.-). Catalysed by (R,R)-butanediol dehydrogenase / meso-butanediol dehydrogenase / diacetyl reductase: NELON_08795.

The pathway described above: Butanoate metabolism - Neisseria elongata
KEGG pathway nel00650
Class: Metabolism > Carbohydrate metabolism
